Organism: Streptomyces cupreus. Proteins placed by automatic annotation (unreviewed entries).

Sub-pathway: N(2)-acetyl-L-ornithine from L-glutamate
Step 1 of 4: amino-acid N-acetyltransferase (EC 2.3.1.1); glutamate N-acetyltransferase (EC 2.3.1.35). Genes: argJ (H4N64_18040, A0A7X1J4F2)
  L-glutamate + acetyl-CoA = N-acetyl-L-glutamate + CoA + H(+) [RHEA:24292]
  N(2)-acetyl-L-ornithine + L-glutamate = N-acetyl-L-glutamate + L-ornithine [RHEA:15349]
Step 2 of 4: acetylglutamate kinase (EC 2.7.2.8). Genes: argB (H4N64_18045, A0A7X1J4L5)
  N-acetyl-L-glutamate + ATP = N-acetyl-L-glutamyl 5-phosphate + ADP [RHEA:14629]
Step 3 of 4: N-acetyl-gamma-glutamyl-phosphate reductase (EC 1.2.1.38). Genes: argC (H4N64_18035, A0A7X1J3E4)
  N-acetyl-L-glutamate 5-semialdehyde + phosphate + NADP(+) = N-acetyl-L-glutamyl 5-phosphate + NADPH + H(+) [RHEA:21588]
Step 4 of 4: acetylornithine transaminase (EC 2.6.1.11). Genes: argD (H4N64_18050, A0A7X1MA58)
  N(2)-acetyl-L-ornithine + 2-oxoglutarate = N-acetyl-L-glutamate 5-semialdehyde + L-glutamate [RHEA:18049]

Sub-pathway: carbamoyl phosphate from bicarbonate
Step 1 of 1: carbamoyl-phosphate synthase (glutamine-hydrolyzing) (EC 6.3.5.5). Genes: carA (H4N64_31305, A0A7X1MEQ3)
  hydrogencarbonate + L-glutamine + 2 ATP + H2O = carbamoyl phosphate + L-glutamate + 2 ADP + phosphate + 2 H(+) [RHEA:18633]
  L-glutamine + H2O = L-glutamate + NH4(+) [RHEA:15889]
Step 1 of 1: carbamoyl-phosphate synthase (glutamine-hydrolyzing) (EC 6.3.5.5); carbamoyl-phosphate synthase (ammonia) (EC 6.3.4.16). Genes: carB (H4N64_31300, A0A7X1MC09)
  hydrogencarbonate + L-glutamine + 2 ATP + H2O = carbamoyl phosphate + L-glutamate + 2 ADP + phosphate + 2 H(+) [RHEA:18633]
  hydrogencarbonate + NH4(+) + 2 ATP = carbamoyl phosphate + 2 ADP + phosphate + 2 H(+) [RHEA:18029]

Sub-pathway: L-arginine from L-ornithine and carbamoyl phosphate
Step 2 of 3: argininosuccinate synthase (EC 6.3.4.5). Genes: argG (H4N64_18085, A0A7X1J3D9), argG (H4N64_31155, A0A7X1J829)
  L-citrulline + L-aspartate + ATP = 2-(N(omega)-L-arginino)succinate + AMP + diphosphate + H(+) [RHEA:10932]
Step 3 of 3: argininosuccinate lyase (EC 4.3.2.1). Genes: argH (H4N64_18090, A0A7X1J3I6), argH (H4N64_31165, A0A7X1J830), argH (H4N64_31185, A0A7X1JA47)
  2-(N(omega)-L-arginino)succinate = fumarate + L-arginine [RHEA:24020]

Not placed at a step:
Other members. Genes: argR (H4N64_18055, A0A7X1M9V6)

Pathway: L-arginine biosynthesis (amino-acid biosynthesis) in Streptomyces cupreus.
